Heme biosynthesis in Agrobacterium fabrum C58

Genome GCF_000092025.1 (Alphaproteobacteria); 11 of 14 orthologous groups present.

- GlnS, Glutamyl-tRNA synthetase (COG0008; EC 6.1.1.17): ATU_RS16650 (WP_010973168.1, 299 aa), ATU_RS20980 (WP_010973882.1, 485 aa)
  tRNA(Glu) + L-glutamate + ATP = L-glutamyl-tRNA(Glu) + AMP + diphosphate
- HemL, Glutamate-1-semialdehyde aminotransferase (COG0001; EC 5.4.3.8): ATU_RS17055 (WP_010973242.1, 491 aa), ATU_RS22545 (WP_010974175.1, 467 aa), ATU_RS24545 (WP_010974388.1, 444 aa)
  (S)-4-amino-5-oxopentanoate = 5-aminolevulinate
- HemB, Delta-aminolevulinic acid dehydratase (porphobilinogen synthase) (COG0113; EC 4.2.1.24): ATU_RS05735 (WP_010971441.1, 337 aa)
  2 5-aminolevulinate = porphobilinogen + 2 H2O + H(+)
- HemC, Porphobilinogen deaminase (COG0181; EC 2.5.1.61): ATU_RS12910 (WP_010972466.1, 309 aa)
  4 porphobilinogen + H2O = hydroxymethylbilane + 4 NH4(+)
- HemD, Uroporphyrinogen-III synthase (COG1587; EC 4.2.1.75): ATU_RS12915 (WP_010972467.1, 246 aa)
  hydroxymethylbilane = uroporphyrinogen III + H2O
- HemE, Uroporphyrinogen-III decarboxylase (COG0407; EC 4.1.1.37): ATU_RS13805 (WP_010972601.1, 344 aa)
  uroporphyrinogen III + 4 H(+) = coproporphyrinogen III + 4 CO2
- HemF, Coproporphyrinogen III oxidase, oxygen-dependent (COG0408; EC 1.3.3.3): ATU_RS10965 (WP_010972172.1, 303 aa)
  coproporphyrinogen III + O2 + 2 H(+) = protoporphyrinogen IX + 2 CO2 + 2 H2O
- HemN, Coproporphyrinogen III oxidase, SAM-dependent (COG0635; EC 1.3.98.3): ATU_RS01560 (WP_006310172.1, 399 aa), ATU_RS07860 (WP_010971733.1, 449 aa)
  coproporphyrinogen III + 2 S-adenosyl-L-methionine = protoporphyrinogen IX + 2 5'-deoxyadenosine + 2 L-methionine + 2 CO2
- HemJ, Protoporphyrinogen oxidase HemJ (COG1981; EC 1.3.99.-): ATU_RS13800 (WP_035258059.1, 181 aa), ATU_RS25310 (WP_010974551.1, 139 aa)
- HemH, Protoheme ferro-lyase (ferrochelatase) (COG0276; EC 4.99.1.1): ATU_RS17535 (WP_010973308.1, 344 aa)
- CysG2, Siroheme synthase (precorrin-2 oxidase/ferrochelatase domain) (COG1648; EC 1.3.1.76): ATU_RS07165 (WP_010971633.1, 487 aa), ATU_RS18165 (WP_035256894.1, 488 aa)
  precorrin-2 + NAD(+) = sirohydrochlorin + NADH + 2 H(+)
Not found in this genome: HemA (COG0373), FldA (COG0716), HemY (COG1232)
